Pathway: Peroxisome - Nostoc edaphicum
KEGG pathway ned04146
Organism: Nostoc edaphicum (Prokaryotes > Bacteria > Cyanobacteriota > Nostoc)
Projected from a reference pathway through KEGG orthologs, so not all of it need apply to this organism.
Class: Cellular Processes > Transport and catabolism

Peroxisomes are essential organelles that play a key role in redox signalling and lipid homeostasis. They contribute to many crucial metabolic processes such as fatty acid oxidation, biosynthesis of ether lipids and free radical detoxification. The biogenesis of peroxisomes starts with the early peroxins PEX3, PEX16 and PEX19 and proceeds via several steps. The import of membrane proteins into peroxisomes needs PEX19 for recognition, targeting and insertion via docking at PEX3. Matrix proteins in the cytosol are recognized by peroxisomal targeting signals (PTS) and transported to the docking complex at the peroxisomal membrane. Peroxisomes' deficiencies lead to severe and often fatal inherited peroxisomal disorders (PD). PDs are usually classified in two groups. The first group is disorders of peroxisome biogenesis which include Zellweger syndrome, and the second group is single peroxisomal enzyme deficiencies.

Genes:
* HUN01_20280: AMP-binding protein [K01897; EC 6.2.1.3]
* HUN01_32075: alanine--glyoxylate aminotransferase family protein [K00830; EC 2.6.1.44, 2.6.1.45, 2.6.1.51]
* HUN01_16185: NADP-dependent isocitrate dehydrogenase [K00031; EC 1.1.1.42]
* HUN01_25655: catalase [K03781; EC 1.11.1.6]
* HUN01_08505: superoxide dismutase [K04564; EC 1.15.1.1]
* HUN01_16160: superoxide dismutase [K04564; EC 1.15.1.1]
* HUN01_28700: superoxide dismutase [K04564; EC 1.15.1.1]
* HUN01_33790: superoxide dismutase [K04564; EC 1.15.1.1]
